L-methionine biosynthesis via de novo pathway in Pseudorhizobium banfieldiae

Class: Amino-acid biosynthesis. Proteins placed by automatic annotation (unreviewed entries).

Sub-pathway: L-homocysteine from O-succinyl-L-homoserine
Step 1 of 1. Genes: metZ (NT26_0086, L0NBW7)
  O-succinyl-L-homoserine + hydrogen sulfide = L-homocysteine + succinate [RHEA:27826]

Sub-pathway: L-homoserine from L-aspartate
Step 1 of 3: aspartate kinase (EC 2.7.2.4). Genes: lysC (NT26_3383, L0NJ52)
  L-aspartate + ATP = 4-phospho-L-aspartate + ADP [RHEA:23776]
Step 2 of 3: aspartate-semialdehyde dehydrogenase (EC 1.2.1.11). Genes: asd (NT26_3799, L0NL29)
  L-aspartate 4-semialdehyde + phosphate + NADP(+) = 4-phospho-L-aspartate + NADPH + H(+) [RHEA:24284]

Sub-pathway: L-methionine from L-homocysteine (MetH route)
Step 1 of 1: methionine synthase (EC 2.1.1.13). Genes: metH (NT26_2199, L0NFP6)
  (6S)-5-methyl-5,6,7,8-tetrahydrofolate + L-homocysteine = (6S)-5,6,7,8-tetrahydrofolate + L-methionine [RHEA:11172]

Sub-pathway: O-acetyl-L-homoserine from L-homoserine
Step 1 of 1: homoserine O-acetyltransferase (EC 2.3.1.31). Genes: metA (NT26_3586, L0NJP3)
  L-homoserine + acetyl-CoA = O-acetyl-L-homoserine + CoA [RHEA:13701]

Not placed at a step:
Other members. Genes: hom (NT26_2020, L0NFT9)
